LOC_Os02g42585 targets (part 5 of 10)
Oryza sativa Japonica Group, PlantRegMap

Genes with the motif in their promoter, continued:
LOC_Os04g54410, LOC_Os04g54420, LOC_Os04g54450, LOC_Os04g54460, LOC_Os04g54490, LOC_Os04g54520, LOC_Os04g54540, LOC_Os04g54560, LOC_Os04g54580, LOC_Os04g54630, LOC_Os04g54660, LOC_Os04g54710, LOC_Os04g54820, LOC_Os04g54840, LOC_Os04g54850, LOC_Os04g54960, LOC_Os04g55030, LOC_Os04g55060, LOC_Os04g55120, LOC_Os04g55130, LOC_Os04g55170, LOC_Os04g55210, LOC_Os04g55220, LOC_Os04g55290, LOC_Os04g55300,
LOC_Os04g55310, LOC_Os04g55330, LOC_Os04g55360, LOC_Os04g55450, LOC_Os04g55480, LOC_Os04g55530, LOC_Os04g55570, LOC_Os04g55610, LOC_Os04g55670, LOC_Os04g55680, LOC_Os04g55690, LOC_Os04g55700, LOC_Os04g55730, LOC_Os04g55780, LOC_Os04g55840, LOC_Os04g55860, LOC_Os04g55870, LOC_Os04g55879, LOC_Os04g55899, LOC_Os04g55970, LOC_Os04g55980, LOC_Os04g56000, LOC_Os04g56010, LOC_Os04g56020, LOC_Os04g56030,
LOC_Os04g56040, LOC_Os04g56050, LOC_Os04g56220, LOC_Os04g56240, LOC_Os04g56280, LOC_Os04g56320, LOC_Os04g56330, LOC_Os04g56350, LOC_Os04g56610, LOC_Os04g56630, LOC_Os04g56640, LOC_Os04g56646, LOC_Os04g56654, LOC_Os04g56710, LOC_Os04g56730, LOC_Os04g56760, LOC_Os04g56770, LOC_Os04g56810, LOC_Os04g56960, LOC_Os04g57020, LOC_Os04g57150, LOC_Os04g57190, LOC_Os04g57340, LOC_Os04g57370, LOC_Os04g57410,
LOC_Os04g57440, LOC_Os04g57460, LOC_Os04g57470, LOC_Os04g57480, LOC_Os04g57490, LOC_Os04g57710, LOC_Os04g57730, LOC_Os04g57750, LOC_Os04g57780, LOC_Os04g57790, LOC_Os04g57804, LOC_Os04g57810, LOC_Os04g57860, LOC_Os04g57930, LOC_Os04g57950, LOC_Os04g57970, LOC_Os04g58000, LOC_Os04g58010, LOC_Os04g58040, LOC_Os04g58055, LOC_Os04g58310, LOC_Os04g58320, LOC_Os04g58330, LOC_Os04g58340, LOC_Os04g58350,
LOC_Os04g58400, LOC_Os04g58460, LOC_Os04g58480, LOC_Os04g58530, LOC_Os04g58550, LOC_Os04g58555, LOC_Os04g58560, LOC_Os04g58580, LOC_Os04g58600, LOC_Os04g58690, LOC_Os04g58720, LOC_Os04g58770, LOC_Os04g58780, LOC_Os04g58790, LOC_Os04g58830, LOC_Os04g58870, LOC_Os04g59030, LOC_Os04g59040, LOC_Os04g59060, LOC_Os04g59100, LOC_Os04g59110, LOC_Os04g59210, LOC_Os04g59220, LOC_Os04g59290, LOC_Os04g59300,
LOC_Os04g59360, LOC_Os04g59394, LOC_Os04g59400, LOC_Os04g59460, LOC_Os04g59494, LOC_Os04g59560, LOC_Os04g59570, LOC_Os04g59600, LOC_Os04g59620, LOC_Os05g00994, LOC_Os05g00998, LOC_Os05g01010, LOC_Os05g01030, LOC_Os05g01060, LOC_Os05g01080, LOC_Os05g01190, LOC_Os05g01210, LOC_Os05g01230, LOC_Os05g01400, LOC_Os05g01420, LOC_Os05g01430, LOC_Os05g01450, LOC_Os05g01510, LOC_Os05g01590, LOC_Os05g01670,
LOC_Os05g01680, LOC_Os05g01790, LOC_Os05g01840, LOC_Os05g01860, LOC_Os05g01870, LOC_Os05g01880, LOC_Os05g01890, LOC_Os05g01920, LOC_Os05g01950, LOC_Os05g01990, LOC_Os05g01994, LOC_Os05g02030, LOC_Os05g02040, LOC_Os05g02050, LOC_Os05g02060, LOC_Os05g02080, LOC_Os05g02100, LOC_Os05g02110, LOC_Os05g02130, LOC_Os05g02160, LOC_Os05g02180, LOC_Os05g02190, LOC_Os05g02230, LOC_Os05g02240, LOC_Os05g02400,
LOC_Os05g02410, LOC_Os05g02440, LOC_Os05g02460, LOC_Os05g02540, LOC_Os05g02550, LOC_Os05g02560, LOC_Os05g02564, LOC_Os05g02590, LOC_Os05g02610, LOC_Os05g02630, LOC_Os05g02680, LOC_Os05g02690, LOC_Os05g02730, LOC_Os05g02760, LOC_Os05g02820, LOC_Os05g02840, LOC_Os05g02870, LOC_Os05g02920, LOC_Os05g02960, LOC_Os05g02970, LOC_Os05g03000, LOC_Os05g03020, LOC_Os05g03030, LOC_Os05g03060, LOC_Os05g03070,
LOC_Os05g03080, LOC_Os05g03160, LOC_Os05g03200, LOC_Os05g03210, LOC_Os05g03240, LOC_Os05g03280, LOC_Os05g03299, LOC_Os05g03320, LOC_Os05g03339, LOC_Os05g03360, LOC_Os05g03400, LOC_Os05g03450, LOC_Os05g03490, LOC_Os05g03500, LOC_Os05g03510, LOC_Os05g03520, LOC_Os05g03550, LOC_Os05g03560, LOC_Os05g03620, LOC_Os05g03680, LOC_Os05g03710, LOC_Os05g03730, LOC_Os05g03750, LOC_Os05g03780, LOC_Os05g03820,
LOC_Os05g03830, LOC_Os05g03865, LOC_Os05g03910, LOC_Os05g04020, LOC_Os05g04030, LOC_Os05g04040, LOC_Os05g04060, LOC_Os05g04070, LOC_Os05g04110, LOC_Os05g04160, LOC_Os05g04180, LOC_Os05g04190, LOC_Os05g04210, LOC_Os05g04220, LOC_Os05g04290, LOC_Os05g04330, LOC_Os05g04370, LOC_Os05g04470, LOC_Os05g04510, LOC_Os05g04530, LOC_Os05g04540, LOC_Os05g04570, LOC_Os05g04620, LOC_Os05g04650, LOC_Os05g04720,
LOC_Os05g04750, LOC_Os05g04770, LOC_Os05g04830, LOC_Os05g04840, LOC_Os05g04850, LOC_Os05g04860, LOC_Os05g04870, LOC_Os05g04940, LOC_Os05g04950, LOC_Os05g04960, LOC_Os05g05050, LOC_Os05g05130, LOC_Os05g05140, LOC_Os05g05180, LOC_Os05g05190, LOC_Os05g05200, LOC_Os05g05210, LOC_Os05g05220, LOC_Os05g05240, LOC_Os05g05260, LOC_Os05g05280, LOC_Os05g05300, LOC_Os05g05310, LOC_Os05g05320, LOC_Os05g05330,
LOC_Os05g05340, LOC_Os05g05346, LOC_Os05g05370, LOC_Os05g05440, LOC_Os05g05470, LOC_Os05g05490, LOC_Os05g05500, LOC_Os05g05520, LOC_Os05g05530, LOC_Os05g05560, LOC_Os05g05570, LOC_Os05g05610, LOC_Os05g05630, LOC_Os05g05640, LOC_Os05g05660, LOC_Os05g05690, LOC_Os05g05700, LOC_Os05g05730, LOC_Os05g05740, LOC_Os05g05760, LOC_Os05g05800, LOC_Os05g05810, LOC_Os05g05840, LOC_Os05g05850, LOC_Os05g05860,
LOC_Os05g05870, LOC_Os05g05890, LOC_Os05g05900, LOC_Os05g05920, LOC_Os05g05960, LOC_Os05g06000, LOC_Os05g06028, LOC_Os05g06050, LOC_Os05g06070, LOC_Os05g06080, LOC_Os05g06110, LOC_Os05g06120, LOC_Os05g06140, LOC_Os05g06150, LOC_Os05g06230, LOC_Os05g06250, LOC_Os05g06280, LOC_Os05g06330, LOC_Os05g06360, LOC_Os05g06390, LOC_Os05g06410, LOC_Os05g06440, LOC_Os05g06460, LOC_Os05g06470, LOC_Os05g06480,
LOC_Os05g06520, LOC_Os05g06540, LOC_Os05g06550, LOC_Os05g06600, LOC_Os05g06630, LOC_Os05g06650, LOC_Os05g06770, LOC_Os05g06790, LOC_Os05g06830, LOC_Os05g06840, LOC_Os05g06860, LOC_Os05g06890, LOC_Os05g06910, LOC_Os05g06960, LOC_Os05g06970, LOC_Os05g07000, LOC_Os05g07010, LOC_Os05g07030, LOC_Os05g07050, LOC_Os05g07070, LOC_Os05g07100, LOC_Os05g07130, LOC_Os05g07210, LOC_Os05g07250, LOC_Os05g07270,
LOC_Os05g07290, LOC_Os05g07360, LOC_Os05g07440, LOC_Os05g07460, LOC_Os05g07590, LOC_Os05g07610, LOC_Os05g07620, LOC_Os05g07700, LOC_Os05g07720, LOC_Os05g07730, LOC_Os05g07790, LOC_Os05g07840, LOC_Os05g07850, LOC_Os05g07880, LOC_Os05g07890, LOC_Os05g07910, LOC_Os05g07950, LOC_Os05g07990, LOC_Os05g08010, LOC_Os05g08030, LOC_Os05g08040, LOC_Os05g08100, LOC_Os05g08110, LOC_Os05g08120, LOC_Os05g08230,
LOC_Os05g08350, LOC_Os05g08360, LOC_Os05g08380, LOC_Os05g08400, LOC_Os05g08410, LOC_Os05g08414, LOC_Os05g08420, LOC_Os05g08440, LOC_Os05g08450, LOC_Os05g08460, LOC_Os05g08480, LOC_Os05g08530, LOC_Os05g08570, LOC_Os05g08710, LOC_Os05g08740, LOC_Os05g08760, LOC_Os05g08770, LOC_Os05g08790, LOC_Os05g08820, LOC_Os05g08840, LOC_Os05g08850, LOC_Os05g08890, LOC_Os05g08920, LOC_Os05g08940, LOC_Os05g08950,
LOC_Os05g09000, LOC_Os05g09030, LOC_Os05g09050, LOC_Os05g09110, LOC_Os05g09160, LOC_Os05g09360, LOC_Os05g09370, LOC_Os05g09460, LOC_Os05g09480, LOC_Os05g09580, LOC_Os05g09590, LOC_Os05g09640, LOC_Os05g09650, LOC_Os05g09660, LOC_Os05g09700, LOC_Os05g09708, LOC_Os05g10210, LOC_Os05g10220, LOC_Os05g10230, LOC_Os05g10260, LOC_Os05g10290, LOC_Os05g10330, LOC_Os05g10360, LOC_Os05g10370, LOC_Os05g10400,
LOC_Os05g10414, LOC_Os05g10450, LOC_Os05g10540, LOC_Os05g10590, LOC_Os05g10625, LOC_Os05g10750, LOC_Os05g10754, LOC_Os05g10770, LOC_Os05g10810, LOC_Os05g10820, LOC_Os05g10870, LOC_Os05g10890, LOC_Os05g10930, LOC_Os05g10940, LOC_Os05g10960, LOC_Os05g11000, LOC_Os05g11010, LOC_Os05g11040, LOC_Os05g11064, LOC_Os05g11090, LOC_Os05g11100, LOC_Os05g11120, LOC_Os05g11130, LOC_Os05g11140, LOC_Os05g11190,
LOC_Os05g11210, LOC_Os05g11230, LOC_Os05g11240, LOC_Os05g11340, LOC_Os05g11350, LOC_Os05g11360, LOC_Os05g11380, LOC_Os05g11460, LOC_Os05g11540, LOC_Os05g11550, LOC_Os05g11640, LOC_Os05g11700, LOC_Os05g11710, LOC_Os05g11770, LOC_Os05g11780, LOC_Os05g11810, LOC_Os05g11840, LOC_Os05g11860, LOC_Os05g11870, LOC_Os05g11890, LOC_Os05g11900, LOC_Os05g11910, LOC_Os05g11920, LOC_Os05g11930, LOC_Os05g11960,
LOC_Os05g11970, LOC_Os05g11980, LOC_Os05g11990, LOC_Os05g12010, LOC_Os05g12020, LOC_Os05g12060, LOC_Os05g12100, LOC_Os05g12110, LOC_Os05g12120, LOC_Os05g12270, LOC_Os05g12310, LOC_Os05g12330, LOC_Os05g12440, LOC_Os05g12450, LOC_Os05g12490, LOC_Os05g12500, LOC_Os05g12550, LOC_Os05g12570, LOC_Os05g12680, LOC_Os05g12720, LOC_Os05g12790, LOC_Os05g12808, LOC_Os05g13360, LOC_Os05g13390, LOC_Os05g13480,
LOC_Os05g13520, LOC_Os05g13530, LOC_Os05g13550, LOC_Os05g13560, LOC_Os05g13580, LOC_Os05g13590, LOC_Os05g13640, LOC_Os05g13800, LOC_Os05g13804, LOC_Os05g13820, LOC_Os05g13860, LOC_Os05g13870, LOC_Os05g13880, LOC_Os05g13930, LOC_Os05g13950, LOC_Os05g13960, LOC_Os05g14030, LOC_Os05g14034, LOC_Os05g14040, LOC_Os05g14150, LOC_Os05g14194, LOC_Os05g14230, LOC_Os05g14250, LOC_Os05g14260, LOC_Os05g14290,
LOC_Os05g14300, LOC_Os05g14310, LOC_Os05g14360, LOC_Os05g14370, LOC_Os05g14420, LOC_Os05g14440, LOC_Os05g14520, LOC_Os05g14710, LOC_Os05g14770, LOC_Os05g14820, LOC_Os05g14830, LOC_Os05g14840, LOC_Os05g14960, LOC_Os05g14990, LOC_Os05g15070, LOC_Os05g15080, LOC_Os05g15100, LOC_Os05g15120, LOC_Os05g15170, LOC_Os05g15180, LOC_Os05g15240, LOC_Os05g15260, LOC_Os05g15360, LOC_Os05g15370, LOC_Os05g15400,
LOC_Os05g15540, LOC_Os05g15650, LOC_Os05g15670, LOC_Os05g15720, LOC_Os05g15800, LOC_Os05g15820, LOC_Os05g15890, LOC_Os05g16030, LOC_Os05g16100, LOC_Os05g16110, LOC_Os05g16130, LOC_Os05g16160, LOC_Os05g16210, LOC_Os05g16220, LOC_Os05g16230, LOC_Os05g16240, LOC_Os05g16250, LOC_Os05g16280, LOC_Os05g16315, LOC_Os05g16320, LOC_Os05g16340, LOC_Os05g16360, LOC_Os05g16400, LOC_Os05g16440, LOC_Os05g16480,
LOC_Os05g16540, LOC_Os05g16560, LOC_Os05g16570, LOC_Os05g16590, LOC_Os05g16630, LOC_Os05g16640, LOC_Os05g16664, LOC_Os05g16750, LOC_Os05g16860, LOC_Os05g16960, LOC_Os05g16990, LOC_Os05g17050, LOC_Os05g17370, LOC_Os05g17440, LOC_Os05g17510, LOC_Os05g17560, LOC_Os05g17640, LOC_Os05g17650, LOC_Os05g17690, LOC_Os05g17710, LOC_Os05g17790, LOC_Os05g17849, LOC_Os05g18070, LOC_Os05g18130, LOC_Os05g18150,
LOC_Os05g18200, LOC_Os05g18250, LOC_Os05g18280, LOC_Os05g18350, LOC_Os05g18390, LOC_Os05g18419, LOC_Os05g18480, LOC_Os05g18520, LOC_Os05g18540, LOC_Os05g18550, LOC_Os05g18560, LOC_Os05g18570, LOC_Os05g18650, LOC_Os05g18670, LOC_Os05g18700, LOC_Os05g18730, LOC_Os05g18750, LOC_Os05g18780, LOC_Os05g18790, LOC_Os05g18830, LOC_Os05g18840, LOC_Os05g18860, LOC_Os05g18950, LOC_Os05g18960, LOC_Os05g19010,
LOC_Os05g19040, LOC_Os05g19160, LOC_Os05g19230, LOC_Os05g19250, LOC_Os05g19280, LOC_Os05g19300, LOC_Os05g19320, LOC_Os05g19370, LOC_Os05g19390, LOC_Os05g19450, LOC_Os05g19480, LOC_Os05g19520, LOC_Os05g19650, LOC_Os05g19680, LOC_Os05g19710, LOC_Os05g19840, LOC_Os05g19880, LOC_Os05g19900, LOC_Os05g19930, LOC_Os05g19940, LOC_Os05g19980, LOC_Os05g20010, LOC_Os05g20090, LOC_Os05g20110, LOC_Os05g20129,
LOC_Os05g20160, LOC_Os05g20190, LOC_Os05g20304, LOC_Os05g20330, LOC_Os05g20340, LOC_Os05g20390, LOC_Os05g20440, LOC_Os05g20470, LOC_Os05g20860, LOC_Os05g20910, LOC_Os05g20920, LOC_Os05g21050, LOC_Os05g21110, LOC_Os05g21140, LOC_Os05g21160, LOC_Os05g22270, LOC_Os05g22370, LOC_Os05g22430, LOC_Os05g22460, LOC_Os05g22470, LOC_Os05g22520, LOC_Os05g22530, LOC_Os05g22650, LOC_Os05g22660, LOC_Os05g22670,
LOC_Os05g22770, LOC_Os05g22790, LOC_Os05g22830, LOC_Os05g22880, LOC_Os05g22894, LOC_Os05g22920, LOC_Os05g22960, LOC_Os05g22970, LOC_Os05g22980, LOC_Os05g23010, LOC_Os05g23030, LOC_Os05g23040, LOC_Os05g23070, LOC_Os05g23090, LOC_Os05g23100, LOC_Os05g23130, LOC_Os05g23150, LOC_Os05g23180, LOC_Os05g23200, LOC_Os05g23255, LOC_Os05g23270, LOC_Os05g23290, LOC_Os05g23360, LOC_Os05g23410, LOC_Os05g23430,
LOC_Os05g23440, LOC_Os05g23450, LOC_Os05g23460, LOC_Os05g23550, LOC_Os05g23570, LOC_Os05g23650, LOC_Os05g23700, LOC_Os05g23720, LOC_Os05g23760, LOC_Os05g23830, LOC_Os05g23850, LOC_Os05g23940, LOC_Os05g24000, LOC_Os05g24030, LOC_Os05g24060, LOC_Os05g24090, LOC_Os05g24110, LOC_Os05g24150, LOC_Os05g24170, LOC_Os05g24210, LOC_Os05g24260, LOC_Os05g24390, LOC_Os05g24460, LOC_Os05g24480, LOC_Os05g24530,
LOC_Os05g24540, LOC_Os05g24670, LOC_Os05g24680, LOC_Os05g24760, LOC_Os05g24810, LOC_Os05g24820, LOC_Os05g24890, LOC_Os05g24910, LOC_Os05g24940, LOC_Os05g25030, LOC_Os05g25070, LOC_Os05g25100, LOC_Os05g25220, LOC_Os05g25300, LOC_Os05g25330, LOC_Os05g25340, LOC_Os05g25380, LOC_Os05g25440, LOC_Os05g25460, LOC_Os05g25480, LOC_Os05g25520, LOC_Os05g25530, LOC_Os05g25570, LOC_Os05g25580, LOC_Os05g25600,
LOC_Os05g25610, LOC_Os05g25640, LOC_Os05g25650, LOC_Os05g25660, LOC_Os05g25670, LOC_Os05g25680, LOC_Os05g25780, LOC_Os05g25920, LOC_Os05g25930, LOC_Os05g25950, LOC_Os05g25960, LOC_Os05g26026, LOC_Os05g26032, LOC_Os05g26049, LOC_Os05g26120, LOC_Os05g26130, LOC_Os05g26140, LOC_Os05g26150, LOC_Os05g26220, LOC_Os05g26260, LOC_Os05g26320, LOC_Os05g26540, LOC_Os05g26550, LOC_Os05g26580, LOC_Os05g26590,
LOC_Os05g26610, LOC_Os05g26640, LOC_Os05g26660, LOC_Os05g26780, LOC_Os05g26800, LOC_Os05g26850, LOC_Os05g26860, LOC_Os05g26870, LOC_Os05g26902, LOC_Os05g26990, LOC_Os05g27140, LOC_Os05g27160, LOC_Os05g27170, LOC_Os05g27180, LOC_Os05g27200, LOC_Os05g27280, LOC_Os05g27290, LOC_Os05g27360, LOC_Os05g27370, LOC_Os05g27400, LOC_Os05g27440, LOC_Os05g27450, LOC_Os05g27480, LOC_Os05g27490, LOC_Os05g27610,
LOC_Os05g27640, LOC_Os05g27660, LOC_Os05g27700, LOC_Os05g27749, LOC_Os05g27760, LOC_Os05g27790, LOC_Os05g27810, LOC_Os05g27870, LOC_Os05g27880, LOC_Os05g27890, LOC_Os05g27920, LOC_Os05g27940, LOC_Os05g27950, LOC_Os05g27960, LOC_Os05g28020, LOC_Os05g28060, LOC_Os05g28140, LOC_Os05g28170, LOC_Os05g28190, LOC_Os05g28210, LOC_Os05g28280, LOC_Os05g28290, LOC_Os05g28320, LOC_Os05g28350, LOC_Os05g28360,
LOC_Os05g28430, LOC_Os05g28450, LOC_Os05g28460, LOC_Os05g28500, LOC_Os05g28510, LOC_Os05g28720, LOC_Os05g28750, LOC_Os05g28760, LOC_Os05g28810, LOC_Os05g28820, LOC_Os05g28830, LOC_Os05g28860, LOC_Os05g28870, LOC_Os05g28910, LOC_Os05g28940, LOC_Os05g28970, LOC_Os05g28990, LOC_Os05g29010, LOC_Os05g29080, LOC_Os05g29090, LOC_Os05g29150, LOC_Os05g29170, LOC_Os05g29676, LOC_Os05g29680, LOC_Os05g29730,
LOC_Os05g29780, LOC_Os05g29810, LOC_Os05g29829, LOC_Os05g29940, LOC_Os05g29974, LOC_Os05g30010, LOC_Os05g30030, LOC_Os05g30040, LOC_Os05g30050, LOC_Os05g30080, LOC_Os05g30130, LOC_Os05g30140, LOC_Os05g30160, LOC_Os05g30190, LOC_Os05g30220, LOC_Os05g30240, LOC_Os05g30340, LOC_Os05g30390, LOC_Os05g30420, LOC_Os05g30430, LOC_Os05g30490, LOC_Os05g30500, LOC_Os05g30510, LOC_Os05g30520, LOC_Os05g30530,
LOC_Os05g30550, LOC_Os05g30590, LOC_Os05g30600, LOC_Os05g30650, LOC_Os05g30695, LOC_Os05g30710, LOC_Os05g30760, LOC_Os05g30780, LOC_Os05g30790, LOC_Os05g30800, LOC_Os05g30810, LOC_Os05g30830, LOC_Os05g30840, LOC_Os05g30860, LOC_Os05g30880, LOC_Os05g30900, LOC_Os05g30920, LOC_Os05g30950, LOC_Os05g30990, LOC_Os05g31000, LOC_Os05g31020, LOC_Os05g31050, LOC_Os05g31080, LOC_Os05g31160, LOC_Os05g31170,
LOC_Os05g31210, LOC_Os05g31290, LOC_Os05g31370, LOC_Os05g31380, LOC_Os05g31390, LOC_Os05g31420, LOC_Os05g31460, LOC_Os05g31480, LOC_Os05g31530, LOC_Os05g31560, LOC_Os05g31600, LOC_Os05g31620, LOC_Os05g31650, LOC_Os05g31680, LOC_Os05g31690, LOC_Os05g31700, LOC_Os05g31730, LOC_Os05g31760, LOC_Os05g31780, LOC_Os05g31785, LOC_Os05g31920, LOC_Os05g31940, LOC_Os05g32020, LOC_Os05g32060, LOC_Os05g32070,
LOC_Os05g32100, LOC_Os05g32120, LOC_Os05g32180, LOC_Os05g32190, LOC_Os05g32230, LOC_Os05g32250, LOC_Os05g32260, LOC_Os05g32270, LOC_Os05g32280, LOC_Os05g32290, LOC_Os05g32310, LOC_Os05g32330, LOC_Os05g32420, LOC_Os05g32474, LOC_Os05g32560, LOC_Os05g32600, LOC_Os05g32610, LOC_Os05g32640, LOC_Os05g32670, LOC_Os05g32690, LOC_Os05g32710, LOC_Os05g32730, LOC_Os05g32800, LOC_Os05g32830, LOC_Os05g32840,
LOC_Os05g32850, LOC_Os05g32930, LOC_Os05g32940, LOC_Os05g32980, LOC_Os05g33010, LOC_Os05g33020, LOC_Os05g33060, LOC_Os05g33130, LOC_Os05g33240, LOC_Os05g33290, LOC_Os05g33300, LOC_Os05g33320, LOC_Os05g33390, LOC_Os05g33440, LOC_Os05g33470, LOC_Os05g33480, LOC_Os05g33500, LOC_Os05g33514, LOC_Os05g33530, LOC_Os05g33644, LOC_Os05g33660, LOC_Os05g33670, LOC_Os05g33680, LOC_Os05g33720, LOC_Os05g33760,
LOC_Os05g33770, LOC_Os05g33830, LOC_Os05g33860, LOC_Os05g33900, LOC_Os05g33980, LOC_Os05g33990, LOC_Os05g34000, LOC_Os05g34040, LOC_Os05g34060, LOC_Os05g34070, LOC_Os05g34090, LOC_Os05g34130, LOC_Os05g34140, LOC_Os05g34190, LOC_Os05g34240, LOC_Os05g34280, LOC_Os05g34290, LOC_Os05g34340, LOC_Os05g34460, LOC_Os05g34490, LOC_Os05g34530, LOC_Os05g34550, LOC_Os05g34560, LOC_Os05g34570, LOC_Os05g34600,
LOC_Os05g34620, LOC_Os05g34630, LOC_Os05g34640, LOC_Os05g34660, LOC_Os05g34690, LOC_Os05g34730, LOC_Os05g34740, LOC_Os05g34770, LOC_Os05g34800, LOC_Os05g34810, LOC_Os05g34840, LOC_Os05g34900, LOC_Os05g34910, LOC_Os05g34914, LOC_Os05g34950, LOC_Os05g34970, LOC_Os05g35040, LOC_Os05g35080, LOC_Os05g35110, LOC_Os05g35170, LOC_Os05g35274, LOC_Os05g35290, LOC_Os05g35300, LOC_Os05g35350, LOC_Os05g35360,
LOC_Os05g35370, LOC_Os05g35420, LOC_Os05g35430, LOC_Os05g35440, LOC_Os05g35444, LOC_Os05g35450, LOC_Os05g35480, LOC_Os05g35490, LOC_Os05g35560, LOC_Os05g35580, LOC_Os05g35620, LOC_Os05g35630, LOC_Os05g35770, LOC_Os05g35780, LOC_Os05g35800, LOC_Os05g35810, LOC_Os05g35820, LOC_Os05g35870, LOC_Os05g35900, LOC_Os05g35920, LOC_Os05g35950, LOC_Os05g35980, LOC_Os05g36000, LOC_Os05g36030, LOC_Os05g36050,
LOC_Os05g36080, LOC_Os05g36130, LOC_Os05g36150, LOC_Os05g36170, LOC_Os05g36190, LOC_Os05g36280, LOC_Os05g36300, LOC_Os05g36320, LOC_Os05g36360, LOC_Os05g36380, LOC_Os05g36930, LOC_Os05g36940, LOC_Os05g36960, LOC_Os05g36994, LOC_Os05g37000, LOC_Os05g37010, LOC_Os05g37050, LOC_Os05g37090, LOC_Os05g37110, LOC_Os05g37140, LOC_Os05g37160, LOC_Os05g37170, LOC_Os05g37180, LOC_Os05g37270, LOC_Os05g37320,
LOC_Os05g37330, LOC_Os05g37340, LOC_Os05g37380, LOC_Os05g37400, LOC_Os05g37480, LOC_Os05g37490, LOC_Os05g37510, LOC_Os05g37530, LOC_Os05g37580, LOC_Os05g37590, LOC_Os05g37610, LOC_Os05g37650, LOC_Os05g37680, LOC_Os05g37720, LOC_Os05g37830, LOC_Os05g37860, LOC_Os05g37884, LOC_Os05g37910, LOC_Os05g37920, LOC_Os05g37940, LOC_Os05g38020, LOC_Os05g38040, LOC_Os05g38110, LOC_Os05g38190, LOC_Os05g38210,
LOC_Os05g38219, LOC_Os05g38250, LOC_Os05g38300, LOC_Os05g38320, LOC_Os05g38330, LOC_Os05g38390, LOC_Os05g38400, LOC_Os05g38440, LOC_Os05g38480, LOC_Os05g38490, LOC_Os05g38520, LOC_Os05g38580, LOC_Os05g38600, LOC_Os05g38620, LOC_Os05g38650, LOC_Os05g38670, LOC_Os05g38700, LOC_Os05g38720, LOC_Os05g38730, LOC_Os05g38740, LOC_Os05g38750, LOC_Os05g38780, LOC_Os05g38800, LOC_Os05g38810, LOC_Os05g38820,
LOC_Os05g38850, LOC_Os05g38860, LOC_Os05g38870, LOC_Os05g39080, LOC_Os05g39100, LOC_Os05g39190, LOC_Os05g39200, LOC_Os05g39340, LOC_Os05g39360, LOC_Os05g39370, LOC_Os05g39390, LOC_Os05g39400, LOC_Os05g39450, LOC_Os05g39500, LOC_Os05g39520, LOC_Os05g39580, LOC_Os05g39590, LOC_Os05g39610, LOC_Os05g39640, LOC_Os05g39650, LOC_Os05g39750, LOC_Os05g39800, LOC_Os05g39960, LOC_Os05g39980, LOC_Os05g40000,
LOC_Os05g40030, LOC_Os05g40050, LOC_Os05g40110, LOC_Os05g40120, LOC_Os05g40130, LOC_Os05g40180, LOC_Os05g40230, LOC_Os05g40290, LOC_Os05g40300, LOC_Os05g40330, LOC_Os05g40400, LOC_Os05g40490, LOC_Os05g40520, LOC_Os05g40560, LOC_Os05g40580, LOC_Os05g40590, LOC_Os05g40620, LOC_Os05g40640, LOC_Os05g40650, LOC_Os05g40720, LOC_Os05g40730, LOC_Os05g40740, LOC_Os05g40750, LOC_Os05g40800, LOC_Os05g40820,
LOC_Os05g40860, LOC_Os05g40880, LOC_Os05g40890, LOC_Os05g40900, LOC_Os05g40950, LOC_Os05g40990, LOC_Os05g41030, LOC_Os05g41080, LOC_Os05g41100, LOC_Os05g41110, LOC_Os05g41130, LOC_Os05g41166, LOC_Os05g41180, LOC_Os05g41250, LOC_Os05g41300, LOC_Os05g41380, LOC_Os05g41400, LOC_Os05g41440, LOC_Os05g41490, LOC_Os05g41530, LOC_Os05g41570, LOC_Os05g41590, LOC_Os05g41640, LOC_Os05g41670, LOC_Os05g41690,
LOC_Os05g41710, LOC_Os05g41730, LOC_Os05g41780, LOC_Os05g41795, LOC_Os05g41800, LOC_Os05g41820, LOC_Os05g41880, LOC_Os05g41910, LOC_Os05g41940, LOC_Os05g41950, LOC_Os05g41960, LOC_Os05g41980, LOC_Os05g42000, LOC_Os05g42060, LOC_Os05g42070, LOC_Os05g42080, LOC_Os05g42110, LOC_Os05g42120, LOC_Os05g42140, LOC_Os05g42170, LOC_Os05g42200, LOC_Os05g42230, LOC_Os05g42240, LOC_Os05g42270, LOC_Os05g42320,
LOC_Os05g42330, LOC_Os05g42340, LOC_Os05g42360, LOC_Os05g42370, LOC_Os05g42380, LOC_Os05g42420, LOC_Os05g42436, LOC_Os05g42940, LOC_Os05g42980, LOC_Os05g43050, LOC_Os05g43060, LOC_Os05g43070, LOC_Os05g43130, LOC_Os05g43140, LOC_Os05g43210, LOC_Os05g43280, LOC_Os05g43360, LOC_Os05g43374, LOC_Os05g43400, LOC_Os05g43410, LOC_Os05g43590, LOC_Os05g43640, LOC_Os05g43650, LOC_Os05g43670, LOC_Os05g43720,
LOC_Os05g43730, LOC_Os05g43750, LOC_Os05g43800, LOC_Os05g43810, LOC_Os05g43880, LOC_Os05g43890, LOC_Os05g43895, LOC_Os05g43950, LOC_Os05g43960, LOC_Os05g43970, LOC_Os05g44020, LOC_Os05g44060, LOC_Os05g44090, LOC_Os05g44110, LOC_Os05g44220, LOC_Os05g44260, LOC_Os05g44440, LOC_Os05g44480, LOC_Os05g44580, LOC_Os05g44650, LOC_Os05g44690, LOC_Os05g44710, LOC_Os05g44780, LOC_Os05g44792, LOC_Os05g44800,
LOC_Os05g44922, LOC_Os05g44940, LOC_Os05g44950, LOC_Os05g44970, LOC_Os05g44980, LOC_Os05g45040, LOC_Os05g45060, LOC_Os05g45070, LOC_Os05g45080, LOC_Os05g45220, LOC_Os05g45270, LOC_Os05g45310, LOC_Os05g45320, LOC_Os05g45340, LOC_Os05g45350, LOC_Os05g45360, LOC_Os05g45370, LOC_Os05g45400, LOC_Os05g45410, LOC_Os05g45420, LOC_Os05g45450, LOC_Os05g45500, LOC_Os05g45510, LOC_Os05g45520, LOC_Os05g45540,
LOC_Os05g45560, LOC_Os05g45570, LOC_Os05g45580, LOC_Os05g45590, LOC_Os05g45600, LOC_Os05g45620, LOC_Os05g45640, LOC_Os05g45650, LOC_Os05g45710, LOC_Os05g45760, LOC_Os05g45850, LOC_Os05g45880, LOC_Os05g45890, LOC_Os05g45910, LOC_Os05g45920, LOC_Os05g45930, LOC_Os05g45940, LOC_Os05g45950, LOC_Os05g46040, LOC_Os05g46050, LOC_Os05g46120, LOC_Os05g46150, LOC_Os05g46180, LOC_Os05g46200, LOC_Os05g46210,
LOC_Os05g46220, LOC_Os05g46260, LOC_Os05g46280, LOC_Os05g46290, LOC_Os05g46320, LOC_Os05g46390, LOC_Os05g46430, LOC_Os05g46450, LOC_Os05g46540, LOC_Os05g46560, LOC_Os05g46570, LOC_Os05g46650, LOC_Os05g46670, LOC_Os05g46700, LOC_Os05g46760, LOC_Os05g46780, LOC_Os05g46800, LOC_Os05g46920, LOC_Os05g46930, LOC_Os05g46950, LOC_Os05g47470, LOC_Os05g47480, LOC_Os05g47510, LOC_Os05g47620, LOC_Os05g47630,
LOC_Os05g47640, LOC_Os05g47650, LOC_Os05g47660, LOC_Os05g47670, LOC_Os05g47720, LOC_Os05g47810, LOC_Os05g47870, LOC_Os05g47890, LOC_Os05g47940, LOC_Os05g47970, LOC_Os05g48040, LOC_Os05g48050, LOC_Os05g48060, LOC_Os05g48100, LOC_Os05g48120, LOC_Os05g48160, LOC_Os05g48180, LOC_Os05g48200, LOC_Os05g48220, LOC_Os05g48240, LOC_Os05g48250, LOC_Os05g48260, LOC_Os05g48280, LOC_Os05g48290, LOC_Os05g48300,
LOC_Os05g48310, LOC_Os05g48320, LOC_Os05g48350, LOC_Os05g48360, LOC_Os05g48370, LOC_Os05g48410, LOC_Os05g48422, LOC_Os05g48450, LOC_Os05g48510, LOC_Os05g48520, LOC_Os05g48540, LOC_Os05g48560, LOC_Os05g48580, LOC_Os05g48670, LOC_Os05g48800, LOC_Os05g48840, LOC_Os05g48870, LOC_Os05g48890, LOC_Os05g48900, LOC_Os05g48940, LOC_Os05g49030, LOC_Os05g49070, LOC_Os05g49100, LOC_Os05g49140, LOC_Os05g49150,
LOC_Os05g49164, LOC_Os05g49210, LOC_Os05g49230, LOC_Os05g49250, LOC_Os05g49310, LOC_Os05g49320, LOC_Os05g49330, LOC_Os05g49340, LOC_Os05g49470, LOC_Os05g49490, LOC_Os05g49560, LOC_Os05g49620, LOC_Os05g49630, LOC_Os05g49640, LOC_Os05g49660, LOC_Os05g49670, LOC_Os05g49720, LOC_Os05g49760, LOC_Os05g49790, LOC_Os05g49810, LOC_Os05g49890, LOC_Os05g49920, LOC_Os05g49980, LOC_Os05g49990, LOC_Os05g50050,
LOC_Os05g50090, LOC_Os05g50220, LOC_Os05g50240, LOC_Os05g50310, LOC_Os05g50370, LOC_Os05g50400, LOC_Os05g50410, LOC_Os05g50420, LOC_Os05g50440, LOC_Os05g50450, LOC_Os05g50510, LOC_Os05g50530, LOC_Os05g50640, LOC_Os05g50650, LOC_Os05g50654, LOC_Os05g50690, LOC_Os05g50770, LOC_Os05g50810, LOC_Os05g50820, LOC_Os05g50840, LOC_Os05g50880, LOC_Os05g50930, LOC_Os05g50970, LOC_Os05g51050, LOC_Os05g51080,
LOC_Os05g51110, LOC_Os05g51119, LOC_Os05g51250, LOC_Os05g51380, LOC_Os05g51440, LOC_Os05g51640, LOC_Os05g51650, LOC_Os05g51730, LOC_Os05g51754, LOC_Os05g51760, LOC_Os05g51830, LOC_Os05g51850, LOC_Os05g51870, LOC_Os05g51920, LOC_Os06g01010, LOC_Os06g01040, LOC_Os06g01130, LOC_Os06g01160, LOC_Os06g01170, LOC_Os06g01180, LOC_Os06g01190, LOC_Os06g01195, LOC_Os06g01200, LOC_Os06g01240, LOC_Os06g01370,
LOC_Os06g01430, LOC_Os06g01460, LOC_Os06g01470, LOC_Os06g01510, LOC_Os06g01640, LOC_Os06g01670, LOC_Os06g01680, LOC_Os06g01750, LOC_Os06g01770, LOC_Os06g01810, LOC_Os06g01820, LOC_Os06g01830, LOC_Os06g01860, LOC_Os06g01920, LOC_Os06g01960, LOC_Os06g01980, LOC_Os06g01990, LOC_Os06g02054, LOC_Os06g02070, LOC_Os06g02100, LOC_Os06g02110, LOC_Os06g02120, LOC_Os06g02144, LOC_Os06g02160, LOC_Os06g02200,
LOC_Os06g02220, LOC_Os06g02240, LOC_Os06g02350, LOC_Os06g02480, LOC_Os06g02490, LOC_Os06g02510, LOC_Os06g02590, LOC_Os06g02600, LOC_Os06g02660, LOC_Os06g02670, LOC_Os06g02680, LOC_Os06g02690, LOC_Os06g02710, LOC_Os06g02730, LOC_Os06g02760, LOC_Os06g02770, LOC_Os06g02840, LOC_Os06g02930, LOC_Os06g03010, LOC_Os06g03030, LOC_Os06g03130, LOC_Os06g03200, LOC_Os06g03240, LOC_Os06g03340, LOC_Os06g03350,
LOC_Os06g03370, LOC_Os06g03410, LOC_Os06g03450, LOC_Os06g03530, LOC_Os06g03570, LOC_Os06g03610, LOC_Os06g03650, LOC_Os06g03676, LOC_Os06g03720, LOC_Os06g03770, LOC_Os06g03790, LOC_Os06g03810, LOC_Os06g03840, LOC_Os06g03880, LOC_Os06g03910, LOC_Os06g03920, LOC_Os06g04000, LOC_Os06g04040, LOC_Os06g04140, LOC_Os06g04190, LOC_Os06g04195, LOC_Os06g04210, LOC_Os06g04350, LOC_Os06g04380, LOC_Os06g04440,
LOC_Os06g04450, LOC_Os06g04470, LOC_Os06g04490, LOC_Os06g04540, LOC_Os06g04560, LOC_Os06g04580, LOC_Os06g04600, LOC_Os06g04650, LOC_Os06g04660, LOC_Os06g04670, LOC_Os06g04690, LOC_Os06g04699, LOC_Os06g04722, LOC_Os06g04734, LOC_Os06g04760, LOC_Os06g04780, LOC_Os06g04820, LOC_Os06g04830, LOC_Os06g04840, LOC_Os06g04900, LOC_Os06g04910, LOC_Os06g04960, LOC_Os06g04980, LOC_Os06g05040, LOC_Os06g05070,
LOC_Os06g05080, LOC_Os06g05090, LOC_Os06g05110, LOC_Os06g05140, LOC_Os06g05240, LOC_Os06g05250, LOC_Os06g05260, LOC_Os06g05272, LOC_Os06g05350, LOC_Os06g05368, LOC_Os06g05390, LOC_Os06g05424, LOC_Os06g05520, LOC_Os06g05540, LOC_Os06g05570, LOC_Os06g05650, LOC_Os06g05670, LOC_Os06g05710, LOC_Os06g05740, LOC_Os06g05750, LOC_Os06g05790, LOC_Os06g05850, LOC_Os06g05860, LOC_Os06g05900, LOC_Os06g05910
